Hps4
Organism: Rattus norvegicus (translated from human by orthology)
Identifier: A0A8J8YPH6

Regulation collected from pathway and interaction resources:
- A0A0G2JSI8 regulates transcription of Hps4 [HTRIdb; PMID 20610535]
- Binding partners, no direction known: A0A8I5Y5L2 [SPIKE; PMID 20936779]; Hps1 [HINT, HPRD, IntAct, SPIKE; PMID 12756248, 12847290, 20048159, 23084991, 17145710]